MapMan bin: Photosynthesis > photophosphorylation > cytochrome b6/f complex > assembly > CCB cytochrome b6 maturation system (system IV)
Species: Beta vulgaris subsp. vulgaris
Database: MapMan bin assignment (MapMan store resource 534)
Identifier: 1.1.2.9.1
Parent bin: Photosynthesis > photophosphorylation > cytochrome b6/f complex > assembly
Child terms with annotated genes: Photosynthesis > photophosphorylation > cytochrome b6/f complex > assembly > CCB cytochrome b6 maturation system (system IV) > assembly factor (CCB1) (1); Photosynthesis > photophosphorylation > cytochrome b6/f complex > assembly > CCB cytochrome b6 maturation system (system IV) > assembly factor (CCB2) (1); Photosynthesis > photophosphorylation > cytochrome b6/f complex > assembly > CCB cytochrome b6 maturation system (system IV) > assembly factor (CCB3) (1); Photosynthesis > photophosphorylation > cytochrome b6/f complex > assembly > CCB cytochrome b6 maturation system (system IV) > assembly factor (CCB4) (1)

Photosynthesis > photophosphorylation > cytochrome b6/f complex > assembly > CCB cytochrome b6 maturation system (system IV) > assembly factor (CCB1) (1):
bv6_151770_onoe

Photosynthesis > photophosphorylation > cytochrome b6/f complex > assembly > CCB cytochrome b6 maturation system (system IV) > assembly factor (CCB2) (1):
bv3_066490_zdea

Photosynthesis > photophosphorylation > cytochrome b6/f complex > assembly > CCB cytochrome b6 maturation system (system IV) > assembly factor (CCB3) (1):
bv9_203300_uknn

Photosynthesis > photophosphorylation > cytochrome b6/f complex > assembly > CCB cytochrome b6 maturation system (system IV) > assembly factor (CCB4) (1):
- bv6_155270_ctiu
